# Cell cycle organisation > DNA replication > telomere replication > telomerase ribonucleoprotein complex > associated TERT:POT-interacting component ARM

Organism: Calamus simplicifolius
Source: MapMan bin assignment (PLAZA 5.0)

Genes assigned to this bin (3):
- CALSI_Maker00004309
- CALSI_Maker00022121
- CALSI_Maker00047616

Identifier: 13.2.5.1.3
Parent bin: Cell cycle organisation > DNA replication > telomere replication > telomerase ribonucleoprotein complex
